Organism: Aspergillus piperis CBS 112811. Proteins placed by automatic annotation (unreviewed entries).

Sub-pathway: dUMP from dCTP (dUTP route)
Step 2 of 2: dUTP diphosphatase (EC 3.6.1.23). Genes: BO85DRAFT_389245 (A0A8G1R9H2)
  dUTP + H2O = dUMP + diphosphate + H(+) [RHEA:10248]

Pathway: dUMP biosynthesis (pyrimidine metabolism) in Aspergillus piperis CBS 112811.
